erythro-tetrahydrobiopterin biosynthesis I in Minicystis rosea
Subsystem of Minicystis-rosea (paromita98/RECONSTRUCTION-OF-GENOME-SCALE-METABOLIC-MODEL), a genome-scale metabolic model of Minicystis rosea. It holds 10 reactions.

- H2O + GTP → 2 H+ + Formate + 7,8-Dihydroneopterin 3'-triphosphate in the cytosol. GTP 7,8-8,9-dihydrolase (EC 3.5.4.16), no gene assigned. KEGG R00424; MetaNetX MNXR100453.
- H2O + Formamidopyrimidine nucleoside triphosphate ⇌ H+ + Formate + 2,5-Diaminopyrimidine nucleoside triphosphate in the cytosol. formamidopyrimidine nucleoside triphosphate amidohydrolase (EC 3.5.4.16), no gene assigned. MetaNetX MNXR105382.
- 2,5-Diaminopyrimidine nucleoside triphosphate ⇌ 2,5-Diamino-6-(5'-triphosphoryl-3',4'-trihydroxy-2'-oxopentyl)- amino-4-oxopyrimidine in the cytosol. 2,5-Diaminopyrimidine nucleoside triphosphate mutase (EC 3.5.4.16), no gene assigned. KEGG R05048; MetaNetX MNXR105383.
- 2,5-Diamino-6-(5'-triphosphoryl-3',4'-trihydroxy-2'-oxopentyl)- amino-4-oxopyrimidine → H2O + 7,8-Dihydroneopterin 3'-triphosphate in the cytosol. 2-Amino-4-hydroxy-6-(erythro-1,2,3-trihydroxypropyl) dihydropteridine triphosphate hydrolase (EC 3.5.4.16), no gene assigned. KEGG R04639; MetaNetX MNXR105370.
- 7,8-Dihydroneopterin 3'-triphosphate ⇌ Triphosphate + 6-Pyruvoyltetrahydropterin in the cytosol. 2-amino-4-hydroxy-6-(erythro-1,2,3-trihydroxypropyl) dihydropteridine triphosphate lyase (EC 4.2.3.12, 4.6.1.10), no gene assigned. MetaNetX MNXR103331.
- NADP + 6-Lactoyl-5,6,7,8-tetrahydropterin ⇌ H+ + NADPH + 6-Pyruvoyltetrahydropterin in the cytosol. 6-Lactoyl-5,6,7,8-tetrahydropterin:NADP+ 2'-oxidoreductase (EC 1.1.1.153), no gene assigned. MetaNetX MNXR105367.
- 2 NADP + Tetrahydrobiopterin ⇌ 2 H+ + 2 NADPH + 6-Pyruvoyltetrahydropterin in the cytosol. rxn11742 (EC 1.1.1.153), no gene assigned. MetaNetX MNXR104500.
- H2O + GTP → H+ + Formamidopyrimidine nucleoside triphosphate in the cytosol. GTP 8,9-hydrolase (EC 3.5.4.16), no gene assigned. MetaNetX MNXR105308.
- NADP + Tetrahydrobiopterin ⇌ H+ + NADPH + 6-Lactoyl-5,6,7,8-tetrahydropterin in the cytosol. Tetrahydrobiopterin:NADP+ oxidoreductase (EC 1.1.1.153), no gene assigned. MetaNetX MNXR105336.
- NADP + 7,8-Dihydrobiopterin ⇌ H+ + NADPH + Sepiapterin in the cytosol. 7,8-Dihydrobiopterin:NADP+ oxidoreductase (EC 1.1.1.153), no gene assigned. MetaNetX MNXR107862.